Organism: Microbacterium hatanonis. Proteins placed by automatic annotation (unreviewed entries).

Member: phosphatidylglycerol--prolipoprotein diacylglyceryl transferase (EC 2.5.1.145). Genes: lgt (FVP77_05925, A0A5C8I3R9)
  L-cysteinyl-[prolipoprotein] + a 1,2-diacyl-sn-glycero-3-phospho-(1'-sn-glycerol) = an S-1,2-diacyl-sn-glyceryl-L-cysteinyl-[prolipoprotein] + sn-glycerol 1-phosphate + H(+) [RHEA:56712]

Pathway: lipoprotein biosynthesis (diacylglyceryl transfer) (protein modification) in Microbacterium hatanonis.
